L-lysine degradation via saccharopine pathway in Parendozoicomonas haliclonae

Class: Amino-acid degradation. Proteins placed by automatic annotation (unreviewed entries).

Sub-pathway: glutaryl-CoA from L-lysine
Step 6 of 6: dihydrolipoyllysine-residue succinyltransferase (EC 2.3.1.61). Genes: sucB (EHSB41UT_03178, A0A1X7AMM8)
  N(6)-[(R)-dihydrolipoyl]-L-lysyl-[protein] + succinyl-CoA = N(6)-[(R)-S(8)-succinyldihydrolipoyl]-L-lysyl-[protein] + CoA [RHEA:15213]
